(R)-pantothenate biosynthesis in Escovopsis weberi

Class: Cofactor biosynthesis. Proteins placed by automatic annotation (unreviewed entries).

Sub-pathway: (R)-pantoate from 3-methyl-2-oxobutanoate
Step 1 of 2: 3-methyl-2-oxobutanoate hydroxymethyltransferase (EC 2.1.2.11). Genes: ESCO_003800 (A0A0M8N4G7)
  (6R)-5,10-methylene-5,6,7,8-tetrahydrofolate + 3-methyl-2-oxobutanoate + H2O = 2-dehydropantoate + (6S)-5,6,7,8-tetrahydrofolate [RHEA:11824]

Sub-pathway: (R)-pantothenate from (R)-pantoate and beta-alanine
Step 1 of 1: pantoate--beta-alanine ligase (AMP-forming) (EC 6.3.2.1). Genes: ESCO_003652 (A0A0M8N165)
  (R)-pantoate + beta-alanine + ATP = (R)-pantothenate + AMP + diphosphate + H(+) [RHEA:10912]
